A KEGG organism pathway
Organism: Suicoccus acidiformans (Prokaryotes > Bacteria > Bacilli > Suicoccus)
The steps and any description are KEGG's general ones. This genome's genes are matched to them by orthology.

Reaction sequence 1 (genes listed for only part of it):
(1) GTP => Formamidopyrimidine nucleoside triphosphate. GTP + H2O <=> Formamidopyrimidine nucleoside triphosphate (R00428, EC 3.5.4.16). Catalysed by GTP cyclohydrolase IA: folE (CL176_09265).
(2) Formamidopyrimidine nucleoside triphosphate => 2,5-Diaminopyrimidine nucleoside triphosphate. Formamidopyrimidine nucleoside triphosphate + H2O <=> 2,5-Diaminopyrimidine nucleoside triphosphate + Formate (R05046, EC 3.5.4.16). Catalysed by GTP cyclohydrolase IA: folE.
(3) 2,5-Diaminopyrimidine nucleoside triphosphate <=> 2,5-Diamino-6-(5'-triphosphoryl-3',4'-trihydroxy-2'-oxopentyl)-amino-4-oxopyrimidine (R05048, EC 3.5.4.16). Catalysed by GTP cyclohydrolase IA: folE.
(4) 2,5-Diamino-6-(5'-triphosphoryl-3',4'-trihydroxy-2'-oxopentyl)-amino-4-oxopyrimidine => 7,8-Dihydroneopterin 3'-triphosphate. 7,8-Dihydroneopterin 3'-triphosphate + H2O <=> 2,5-Diamino-6-(5'-triphosphoryl-3',4'-trihydroxy-2'-oxopentyl)-amino-4-oxopyrimidine (R04639, EC 3.5.4.16). Catalysed by GTP cyclohydrolase IA: folE.
(5) 7,8-Dihydroneopterin 3'-triphosphate => Dihydroneopterin phosphate. Reaction R04638. No gene is listed for this step.
(6) Dihydroneopterin phosphate => 7,8-Dihydroneopterin. Reaction R04621. No gene is listed for this step.
* Alternative to steps 5-6: 7,8-Dihydroneopterin 3'-triphosphate => 7,8-Dihydroneopterin. 7,8-Dihydroneopterin 3'-triphosphate + 3 H2O <=> 7,8-Dihydroneopterin + 3 Orthophosphate (R04620, EC 3.1.3.1). Catalysed by alkaline phosphatase: CL176_00330.
(7) 7,8-Dihydroneopterin => 6-(Hydroxymethyl)-7,8-dihydropterin. 7,8-Dihydroneopterin <=> Glycolaldehyde + 6-(Hydroxymethyl)-7,8-dihydropterin (R03504, EC 4.1.2.25). Catalysed by dihydroneopterin aldolase / 2-amino-4-hydroxy-6-hydroxymethyldihydropteridine diphosphokinase: CL176_09275.
(8) 6-(Hydroxymethyl)-7,8-dihydropterin => 6-Hydroxymethyl-7,8-dihydropterin diphosphate. ATP + 6-(Hydroxymethyl)-7,8-dihydropterin <=> AMP + 6-Hydroxymethyl-7,8-dihydropterin diphosphate (R03503, EC 2.7.6.3). Catalysed by dihydroneopterin aldolase / 2-amino-4-hydroxy-6-hydroxymethyldihydropteridine diphosphokinase: CL176_09275.
(9) From the product of step 7: 6-(Hydroxymethyl)-7,8-dihydropterin => Dihydropteroate. 6-(Hydroxymethyl)-7,8-dihydropterin + 4-Aminobenzoate <=> Dihydropteroate + H2O (R03066, EC 2.5.1.15). Catalysed by dihydropteroate synthase: folP (CL176_09260).
(10) From the product of step 8: 6-Hydroxymethyl-7,8-dihydropterin diphosphate => Dihydropteroate. 6-Hydroxymethyl-7,8-dihydropterin diphosphate + 4-Aminobenzoate <=> Diphosphate + Dihydropteroate (R03067, EC 2.5.1.15). Catalysed by dihydropteroate synthase: folP.
(11) Dihydropteroate => Dihydrofolate. ATP + Dihydropteroate + L-Glutamate <=> ADP + Orthophosphate + Dihydrofolate (R02237, EC 6.3.2.12, 6.3.2.17). Catalysed by dihydrofolate synthase / folylpolyglutamate synthase: CL176_09285, CL176_10065.
(12) Dihydrofolate <=> Tetrahydrofolate. Tetrahydrofolate + NAD+ <=> Dihydrofolate + NADH + H+ (R00936, EC 1.5.1.3). Catalysed by dihydrofolate reductase: CL176_01305. Alternatively: Tetrahydrofolate + NADP+ <=> Dihydrofolate + NADPH + H+ (R00939, EC 1.5.1.3). Catalysed by dihydrofolate reductase: CL176_01305.

Further reactions:
* GTP => 2,5-Diamino-6-(5-phospho-D-ribosylamino)pyrimidin-4(3H)-one. GTP + 4 H2O <=> Formate + 2,5-Diamino-6-(5-phospho-D-ribosylamino)pyrimidin-4(3H)-one + 2 Orthophosphate (R00425, EC 3.5.4.25). Catalysed by 3,4-dihydroxy 2-butanone 4-phosphate synthase / GTP cyclohydrolase II: CL176_01260.
* Dihydrofolate <=> Folate. Dihydrofolate + NAD+ <=> Folate + NADH + H+ (R02235, EC 1.5.1.3). Catalysed by dihydrofolate reductase: CL176_01305.
* Folate => Tetrahydrofolate. Tetrahydrofolate + 2 NAD+ <=> Folate + 2 NADH + 2 H+ (R00937, EC 1.5.1.3). Catalysed by dihydrofolate reductase: CL176_01305.
* Tetrahydrofolate <=> THF-L-glutamate. ATP + Tetrahydrofolate + L-Glutamate <=> ADP + Orthophosphate + THF-L-glutamate (R00942, EC 6.3.2.17). Catalysed by dihydrofolate synthase / folylpolyglutamate synthase: CL176_09285, CL176_10065.
* Folate => Tetrahydrofolate. Tetrahydrofolate + 2 NADP+ <=> Folate + 2 NADPH + 2 H+ (R00940, EC 1.5.1.3). Catalysed by dihydrofolate reductase: CL176_01305.
* Dihydrofolate <=> Folate. Dihydrofolate + NADP+ <=> Folate + NADPH + H+ (R02236, EC 1.5.1.3). Catalysed by dihydrofolate reductase: CL176_01305.
* 7,8-Dihydrobiopterin => Tetrahydrobiopterin. Tetrahydrobiopterin + NADP+ <=> 7,8-Dihydrobiopterin + NADPH + H+ (R11765, EC 1.5.1.3). Catalysed by dihydrofolate reductase: CL176_01305.
* Molybdoenzyme molybdenum cofactor => Guanylyl molybdenum cofactor. Molybdoenzyme molybdenum cofactor + GTP <=> Guanylyl molybdenum cofactor + Diphosphate (R11581, EC 2.7.7.77). Catalysed by molybdenum cofactor guanylyltransferase: CL176_10160.
* THF-polyglutamate <=> THF-polyglutamate. ATP + THF-polyglutamate(n) + L-Glutamate <=> ADP + Orthophosphate + THF-polyglutamate(n+1) (R04241, EC 6.3.2.17). Catalysed by dihydrofolate synthase / folylpolyglutamate synthase: CL176_09285, CL176_10065.

Compounds on the reference map, across all species:
GTP; Tetrahydrofolate; 5-Phospho-alpha-D-ribose 1-diphosphate; 4-Hydroxybenzoate; Chorismate; Glycolaldehyde; Dihydrobiopterin; Tetrahydrobiopterin; Dihydrofolate; Folate; 4-Aminobenzoate; Sepiapterin; Dihydropteroate; 5,6,7,8-Tetrahydromethanopterin; 6-(Hydroxymethyl)-7,8-dihydropterin; 2,5-Diamino-6-(5-phospho-D-ribosylamino)pyrimidin-4(3H)-one; Pyrimidodiazepine; 7,8-Dihydrobiopterin; THF-polyglutamate; 6-Pyruvoyltetrahydropterin; 6-Lactoyl-5,6,7,8-tetrahydropterin; 6-Hydroxymethyl-7,8-dihydropterin diphosphate; 7,8-Dihydroneopterin; 7,8-Dihydroneopterin 3'-triphosphate; Formamidopyrimidine nucleoside triphosphate; 2,5-Diaminopyrimidine nucleoside triphosphate; Molybdopterin; Dihydroneopterin phosphate; Neopterin; 7,8-Dihydromethanopterin; 2,5-Diamino-6-(5'-triphosphoryl-3',4'-trihydroxy-2'-oxopentyl)-amino-4-oxopyrimidine; Biopterin; THF-L-glutamate; 4-Amino-4-deoxychorismate; 4a-Hydroxytetrahydrobiopterin; 7-Cyano-7-carbaguanine; 7-Aminomethyl-7-carbaguanine; Molybdoenzyme molybdenum cofactor; Precursor Z; Tetrahydrosarcinapterin; Adenylated molybdopterin; Guanylyl molybdenum cofactor; 6-Carboxy-5,6,7,8-tetrahydropterin; 7-Carboxy-7-carbaguanine; L-threo-Tetrahydrobiopterin; 4-(beta-D-Ribofuranosyl)aniline 5'-phosphate; N-[(7,8-Dihydropterin-6-yl)methyl]-4-(beta-D-ribofuranosyl)aniline 5'-phosphate; 7,8-Dihydroneopterin 2'-phosphate; 7,8-Dihydroneopterin 2',3'-cyclic phosphate; 5,6,7,8-Tetrahydromonapterin; 7,8-Dihydromonapterin; 7,8-Dihydroxanthopterin; 7,8-Dihydromonapterin 3'-triphosphate; 4-(beta-D-Ribofuranosyl)phenol 5'-phosphate; (8S)-3',8-Cyclo-7,8-dihydroguanosine 5'-triphosphate; Cytidylyl molybdenum cofactor; Thio-molybdenum cofactor; 6-(1'-Hydroxy-2'-oxopropyl)-tetrahydropterin

The pathway described above: Folate biosynthesis - Suicoccus acidiformans
KEGG pathway abae00790
Class: Metabolism > Metabolism of cofactors and vitamins

Related pathways:
* Purine metabolism; Benzoate degradation; Phenylalanine, tyrosine and tryptophan biosynthesis; One carbon pool by folate; Methane metabolism
